One subsystem of EMBL GEMs Oceanisphaera profunda SM1222, a genome-scale metabolic model of Oceanisphaera profunda SM1222: 3 reactions and 1 gene.
The model file names no subsystems; reactions are grouped by the subsystem or pathway that their identifiers have in BiGG, VMH, KEGG or MetaCyc, so a group may be only a fragment of its pathway.

reaction | equation | compartment | EC | gene rule | PMID
Benzoylsuccinyl-CoA thiolase | CoA + 4 H+ + O-Succinylbenzoyl-CoA ⇌ Succinyl-CoA + Benzoyl-CoA | cytosol | - | - | -
Succinyl:benzoate CoA transferase | 4 H+ + Succinyl-CoA + Benzoate ⇌ Succinate + Benzoyl-CoA | cytosol | - | WP_087035811.1 | -
Succinyl:4-hydroxybenzoate CoA transferase | 4-Hydroxybenzoate + Succinyl-CoA ⇌ Succinate + 4 hydroxybenoyl CoA | cytosol | - | WP_087035811.1 | -

Subsystem: Aromatic Compound degradation